EMBL GEMs Desulfuribacillus alkaliarsenatis AHT28: Threonine and Lysine Metabolism
Organism: Desulfuribacillus alkaliarsenatis AHT28
13 reactions and 14 genes.
The model file names no subsystems; reactions are grouped by the subsystem or pathway that their identifiers have in BiGG, VMH, KEGG or MetaCyc, so a group may be only a fragment of its pathway.

1. Aspartate kinase, EC 2.7.2.4
   L-Aspartate + ATP ⇌ 4-Phospho-L-aspartate + ADP  (cytosol)
   Genes: WP_069642152.1 or WP_069643782.1

2. Aspartate-semialdehyde dehydrogenase, EC 1.2.1.11
   L-Aspartate 4-semialdehyde + NADP+ + Phosphate ⇌ 4-Phospho-L-aspartate + H+ + NADPH  (cytosol)
   Genes: WP_069642151.1

3. Homoserine dehydrogenase (NADPH), EC 1.1.1.3
   L-Homoserine + NADP+ ⇌ L-Aspartate 4-semialdehyde + H+ + NADPH  (cytosol)
   Genes: WP_069644451.1

4. Dihydrodipicolinate synthase
   L-Aspartate 4-semialdehyde + Pyruvate → 2,3-Dihydrodipicolinate + H+ + 2 H2O  (cytosol)
   Genes: WP_069642153.1

5. Dihydrodipicolinate reductase (NADPH), EC 1.3.1.26
   2,3-Dihydrodipicolinate + H+ + NADPH → NADP+ + 2,3,4,5-Tetrahydrodipicolinate  (cytosol)
   Genes: WP_069642231.1

6. Tetrahydrodipicolinate succinylase, EC 2.3.1.117
   H2O + Succinyl-CoA + 2,3,4,5-Tetrahydrodipicolinate → CoA + N-Succinyl-2-L-amino-6-oxoheptanedioate  (cytosol)
   Genes: WP_069643406.1

7. Succinyldiaminopimelate transaminase, EC 2.6.1.17
   2-Oxoglutarate + N-Succinyl-LL-2,6-diaminoheptanedioate ⇌ L-Glutamate + N-Succinyl-2-L-amino-6-oxoheptanedioate  (cytosol)
   Genes: WP_069643963.1

8. Homoserine kinase, EC 2.7.1.39
   ATP + L-Homoserine → ADP + H+ + O-Phospho-L-homoserine  (cytosol)
   Genes: WP_069644453.1

9. Threonine synthase, EC 4.2.3.1
   H2O + O-Phospho-L-homoserine → Phosphate + L-Threonine  (cytosol)
   Genes: WP_069644452.1

10. Succinyl-diaminopimelate desuccinylase, EC 3.5.1.18
   H2O + N-Succinyl-LL-2,6-diaminoheptanedioate → LL-2,6-Diaminoheptanedioate + Succinate  (cytosol)
   Genes: WP_069641960.1

11. Diaminopimelate epimerase, EC 5.1.1.7
   LL-2,6-Diaminoheptanedioate ⇌ Meso-2,6-Diaminoheptanedioate  (cytosol)
   Genes: WP_069642018.1

12. Diaminopimelate decarboxylase, EC 4.1.1.20
   Meso-2,6-Diaminoheptanedioate + H+ → CO2 + L-Lysine  (cytosol)
   Genes: WP_069641981.1

13. Lysine decarboxylase, EC 4.1.1.18
   H+ + L-Lysine → 1,5-Diaminopentane + CO2  (cytosol)
   Genes: WP_069644302.1

Genes: WP_069642151.1, WP_069642152.1, WP_069643782.1, WP_069641981.1, WP_069642018.1, WP_069642231.1, WP_069642153.1, WP_069644451.1, WP_069644453.1, WP_069644302.1, WP_069641960.1, WP_069643963.1, WP_069643406.1, WP_069644452.1